Protein biosynthesis > organelle machinery > plastidial ribosome > small ribosomal subunit proteome > component psRPS6
Vanilla planifolia, MapMan bin assignment (PLAZA 5.0)

Identifier: 17.7.2.2.6
Parent bin: Protein biosynthesis > organelle machinery > plastidial ribosome > small ribosomal subunit proteome

Genes assigned to this bin (2):
- HPP92_003874
- HPP92_003891
